L-tryptophan biosynthesis in Candidatus Entotheonella factor

Class: Amino-acid biosynthesis. Proteins placed by automatic annotation (unreviewed entries).

Sub-pathway: L-tryptophan from chorismate
Step 1 of 5: anthranilate synthase (EC 4.1.3.27). Genes: ETSY1_29205 (W4LEP5)
  chorismate + L-glutamine = anthranilate + pyruvate + L-glutamate + H(+) [RHEA:21732]
Step 2 of 5: anthranilate phosphoribosyltransferase (EC 2.4.2.18). Genes: trpD (ETSY1_13490, W4LPG7)
  N-(5-phospho-beta-D-ribosyl)anthranilate + diphosphate = 5-phospho-alpha-D-ribose 1-diphosphate + anthranilate [RHEA:11768]
Step 3 of 5: phosphoribosylanthranilate isomerase (EC 5.3.1.24). Genes: trpF (ETSY1_13480, W4LQ46)
  N-(5-phospho-beta-D-ribosyl)anthranilate = 1-(2-carboxyphenylamino)-1-deoxy-D-ribulose 5-phosphate [RHEA:21540]
Step 4 of 5: indole-3-glycerol-phosphate synthase (EC 4.1.1.48). Genes: trpC (ETSY1_13485, W4LR23)
  1-(2-carboxyphenylamino)-1-deoxy-D-ribulose 5-phosphate + H(+) = (1S,2R)-1-C-(indol-3-yl)glycerol 3-phosphate + CO2 + H2O [RHEA:23476]
Step 5 of 5: tryptophan synthase (EC 4.2.1.20). Genes: trpA (ETSY1_26430, W4LER3)
  (1S,2R)-1-C-(indol-3-yl)glycerol 3-phosphate + L-serine = D-glyceraldehyde 3-phosphate + L-tryptophan + H2O [RHEA:10532]
